L-histidine biosynthesis in Aspergillus clavatus NRRL 1

Class: Amino-acid biosynthesis. Proteins placed by automatic annotation (unreviewed entries).

Sub-pathway: L-histidine from 5-phospho-alpha-D-ribose 1-diphosphate
Step 1 of 9: ATP phosphoribosyltransferase (EC 2.4.2.17). Genes: ACLA_006200 (A1CDD6)
  1-(5-phospho-beta-D-ribosyl)-ATP + diphosphate = 5-phospho-alpha-D-ribose 1-diphosphate + ATP [RHEA:18473]
Step 3 of 9: phosphoribosyl-AMP cyclohydrolase (EC 3.5.4.19); phosphoribosyl-ATP diphosphatase (EC 3.6.1.31); histidinol dehydrogenase (EC 1.1.1.23). Genes: ACLA_020860 (A1CP07)
  1-(5-phospho-beta-D-ribosyl)-5'-AMP + H2O = 1-(5-phospho-beta-D-ribosyl)-5-[(5-phospho-beta-D-ribosylamino)methylideneamino]imidazole-4-carboxamide [RHEA:20049]
  1-(5-phospho-beta-D-ribosyl)-ATP + H2O = 1-(5-phospho-beta-D-ribosyl)-5'-AMP + diphosphate + H(+) [RHEA:22828]
  L-histidinol + 2 NAD(+) + H2O = L-histidine + 2 NADH + 3 H(+) [RHEA:20641]
Step 4 of 9: 1-(5-phosphoribosyl)-5-[(5-phosphoribosylamino)methylideneamino]imidazole-4-carboxamide isomerase (EC 5.3.1.16). Genes: ACLA_009500 (A1C9V9)
  1-(5-phospho-beta-D-ribosyl)-5-[(5-phospho-beta-D-ribosylamino)methylideneamino]imidazole-4-carboxamide = 5-[(5-phospho-1-deoxy-D-ribulos-1-ylimino)methylamino]-1-(5-phospho-beta-D-ribosyl)imidazole-4-carboxamide [RHEA:15469]
Step 5 of 9: imidazole glycerol-phosphate synthase (EC 4.3.2.10); glutaminase (EC 3.5.1.2). Genes: ACLA_068080 (A1C5W0)
  5-[(5-phospho-1-deoxy-D-ribulos-1-ylimino)methylamino]-1-(5-phospho-beta-D-ribosyl)imidazole-4-carboxamide + L-glutamine = D-erythro-1-(imidazol-4-yl)glycerol 3-phosphate + 5-amino-1-(5-phospho-beta-D-ribosyl)imidazole-4-carboxamide + L-glutamate + H(+) [RHEA:24793]
  L-glutamine + H2O = L-glutamate + NH4(+) [RHEA:15889]
Step 6 of 9: imidazoleglycerol-phosphate dehydratase (EC 4.2.1.19). Genes: ACLA_095850 (A1CM65)
  D-erythro-1-(imidazol-4-yl)glycerol 3-phosphate = 3-(imidazol-4-yl)-2-oxopropyl phosphate + H2O [RHEA:11040]
Step 8 of 9: histidinol-phosphatase (EC 3.1.3.15). Genes: ACLA_054390 (A1C968)
  L-histidinol phosphate + H2O = L-histidinol + phosphate [RHEA:14465]
